# Chromatin organisation > DNA methylation > RNA-directed DNA methylation (RdDM) pathway > non-canonical RdDM pathway

Organism: Zea mays
Source: MapMan bin assignment (PLAZA 5.0)

Chromatin organisation > DNA methylation > RNA-directed DNA methylation (RdDM) pathway > non-canonical RdDM pathway > protein factor (NERD) (6):
LOC100194316, LOC103626106, LOC103630728, LOC103636656, LOC103639609, LOC103643376

Chromatin organisation > DNA methylation > RNA-directed DNA methylation (RdDM) pathway > non-canonical RdDM pathway > siRNA-binding factor (AGO2) (2):
LOC100383767 LOC103642054

Identifier: 12.5.1.15
Parent bin: Chromatin organisation > DNA methylation > RNA-directed DNA methylation (RdDM) pathway
Child terms with annotated genes: Chromatin organisation > DNA methylation > RNA-directed DNA methylation (RdDM) pathway > non-canonical RdDM pathway > protein factor (NERD) (6); Chromatin organisation > DNA methylation > RNA-directed DNA methylation (RdDM) pathway > non-canonical RdDM pathway > siRNA-binding factor (AGO2) (2)
